A KEGG organism pathway
Organism: Phycodurus eques (leafy seadragon) (Eukaryotes > Animals > Fishes > other Teleostei)
Genes are placed on KEGG's reference pathway by orthology. The organism may not use every step.

Reactions:
  2-Aminoethylphosphonate => CMP-2-aminoethylphosphonate. CTP + 2-Aminoethylphosphonate <=> Diphosphate + CMP-2-aminoethylphosphonate (R04247, EC 2.7.7.14). Catalysed by ethanolamine-phosphate cytidylyltransferase: pcyt2 (133404292), 133415280.
  CMP-2-aminoethylphosphonate => Diacylglyceryl-2-aminoethylphosphonate. CMP-2-aminoethylphosphonate + 1,2-Diacyl-sn-glycerol <=> CMP + Diacylglyceryl-2-aminoethylphosphonate (R04920, EC 2.7.8.1). Catalysed by ethanolaminephosphotransferase: selenoi (133416929); choline/ethanolamine phosphotransferase: cept1b (133408584).
  N-Trimethyl-2-aminoethylphosphonate => CMP-N-trimethyl-2-aminoethylphosphonate. CTP + N-Trimethyl-2-aminoethylphosphonate <=> Diphosphate + CMP-N-trimethyl-2-aminoethylphosphonate (R02590, EC 2.7.7.15). Catalysed by choline-phosphate cytidylyltransferase: pcyt1ba (133396364), pcyt1aa (133411149), pcyt1bb (133415931).
  CMP-N-trimethyl-2-aminoethylphosphonate => Diacylglyceryl-N-trimethyl-2-aminoethylphosphonate. CMP-N-trimethyl-2-aminoethylphosphonate + 1,2-Diacyl-sn-glycerol <=> CMP + Diacylglyceryl-N-trimethyl-2-aminoethylphosphonate (R04922, EC 2.7.8.2). Catalysed by diacylglycerol cholinephosphotransferase: chpt1 (133396993); choline/ethanolamine phosphotransferase: cept1b.

Name of this pathway: Phosphonate and phosphinate metabolism - Phycodurus eques (leafy seadragon)
KEGG pathway pee00440
Class: Metabolism > Metabolism of other amino acids

Natural products containing carbon-phosphorous bonds, so-called C-P compounds, are derivatives of phosphonate and phosphinate with substitution of alkyl group for hydrogen of phosphorus-hydrogen bonds. C-P compounds have been found in many organisms, but only protists and bacteria, mostly Actinobacteria, have biosynthetic capacity. A common reaction in the biosynthetic pathway is C-P bond forming reaction from phosphoenolpyruvate (PEP) to phosphonopyruvate (PnPy) catalyzed by PEP phosphomutase. 2-Aminoethylphosphonate (AEP) is the most abundant C-P compound in the natural world. AEP derivatives include phosphonoprotein, phosphonoglycan, and phosphonolipid. Other known C-P compounds are bioactive substances used in medicine (antibiotics) and agriculture (herbicide) such as fosfomycin, FR-33289, rhizocticin, and bialaphos.
